A KEGG organism pathway
Organism: Microbacterium esteraromaticum (Prokaryotes > Bacteria > Actinomycetota > Microbacterium)
Derived from the reference map by orthology, which does not show that the pathway is active here.

Reaction sequence 1
Step 1: Acetyl-CoA + Oxaloacetate <=> Citrate. Citrate + CoA <=> Acetyl-CoA + H2O + Oxaloacetate (R00351, EC 2.3.3.1, 2.3.3.5). Catalysed by citrate synthase: PTQ19_04770; 2-methylcitrate synthase: PTQ19_13710.
Step 2: Citrate <=> cis-Aconitate. Citrate <=> cis-Aconitate + H2O (R01325, EC 4.2.1.3). Catalysed by aconitate hydratase: acnA (PTQ19_08115).
Step 3: cis-Aconitate <=> Isocitrate. Isocitrate <=> cis-Aconitate + H2O (R01900, EC 4.2.1.3). Catalysed by aconitate hydratase: acnA.
Step 4: Isocitrate => Glyoxylate. Isocitrate <=> Succinate + Glyoxylate (R00479, EC 4.1.3.1). Catalysed by isocitrate/methylisocitrate lyase: PTQ19_12440.
Step 5: Acetyl-CoA + Glyoxylate <=> (S)-Malate. (S)-Malate + CoA <=> Acetyl-CoA + H2O + Glyoxylate (R00472, EC 2.3.3.9). Catalysed by malate synthase: PTQ19_00845, aceB (PTQ19_12435).
Step 6: (S)-Malate <=> Oxaloacetate. (S)-Malate + NAD+ <=> Oxaloacetate + NADH + H+ (R00342, EC 1.1.1.37). Catalysed by malate dehydrogenase: PTQ19_01900.

Further reactions
  Acetyl-CoA => Acetoacetyl-CoA. 2 Acetyl-CoA <=> CoA + Acetoacetyl-CoA (R00238, EC 2.3.1.9). Catalysed by acetyl-CoA C-acetyltransferase: PTQ19_06220.
  Propanoyl-CoA => (S)-Methylmalonyl-CoA. ATP + Propanoyl-CoA + HCO3- <=> ADP + Orthophosphate + (S)-Methylmalonyl-CoA (R01859, EC 6.4.1.3). Catalysed by acetyl-CoA/propionyl-CoA/long-chain acyl-CoA carboxylase, biotin carboxylase, biotin carboxyl carrier protein: PTQ19_10630; propionyl-CoA/long-chain acyl-CoA carboxylase carboxyl transferase subunit: PTQ19_10595.
  2-Phosphoglycolate => Glycolate. 2-Phosphoglycolate + H2O <=> Glycolate + Orthophosphate (R01334, EC 3.1.3.18). Catalysed by phosphoglycolate phosphatase: PTQ19_00220.
  Glycolate + Oxygen <=> Glyoxylate + Hydrogen peroxide (R00475, EC 1.1.3.15). Catalysed by glycolate dehydrogenase FAD-linked subunit: PTQ19_03910, PTQ19_13970.
  Hydrogen peroxide => Oxygen. 2 Hydrogen peroxide <=> Oxygen + 2 H2O (R00009, EC 1.11.1.6). Catalysed by catalase: PTQ19_05210.
  Glycine => L-Serine. 5,10-Methylenetetrahydrofolate + Glycine + H2O <=> Tetrahydrofolate + L-Serine (R00945, EC 2.1.2.1). Catalysed by glycine hydroxymethyltransferase: PTQ19_03935.
  Glycine => Ammonia. Glycine + Tetrahydrofolate + NAD+ <=> 5,10-Methylenetetrahydrofolate + Ammonia + CO2 + NADH + H+ (R01221, EC 1.4.1.27). Catalysed by glycine cleavage system P protein (glycine dehydrogenase): gcvP (PTQ19_04695); dihydrolipoyl dehydrogenase: lpdA (PTQ19_08205), lpdA (PTQ19_09555); glycine cleavage system T protein (aminomethyltransferase): gcvT (PTQ19_04685); glycine cleavage system H protein: gcvH (PTQ19_04690).
  2-Oxoglutarate + Glyoxylate => 2-Hydroxy-3-oxoadipate. 2-Hydroxy-3-oxoadipate + CO2 <=> 2-Oxoglutarate + Glyoxylate (R00474, EC 2.2.1.5). Catalysed by multifunctional 2-oxoglutarate metabolism enzyme: PTQ19_05365.
  Glycolate => Glyoxylate. Glycolate + Acceptor <=> Glyoxylate + Reduced acceptor (R00476, EC 1.1.99.14). Catalysed by glycolate dehydrogenase FAD-linked subunit: PTQ19_03910, PTQ19_13970.
  L-Glutamate => L-Glutamine. ATP + L-Glutamate + Ammonia <=> ADP + Orthophosphate + L-Glutamine (R00253, EC 6.3.1.2). Catalysed by glutamine synthetase: glnA (PTQ19_08240), PTQ19_08255, PTQ19_13365.
  D-Glycerate => 2-Phospho-D-glycerate. D-Glycerate + ATP <=> 2-Phospho-D-glycerate + ADP (R08572, EC 2.7.1.165). Catalysed by glycerate 2-kinase: PTQ19_13425.
  Acetate => Acetyl-CoA. ATP + Acetate + CoA <=> AMP + Diphosphate + Acetyl-CoA (R00235, EC 6.2.1.1). Catalysed by acetyl-CoA synthetase: acs (PTQ19_12140).
  4-Hydroxy-2-oxoglutarate <=> Pyruvate + Glyoxylate (R00470, EC 4.1.3.42). Catalysed by 2-dehydro-3-deoxyphosphogluconate aldolase / (4S)-4-hydroxy-2-oxoglutarate aldolase: PTQ19_14020.
  N-Formylderivatives => Formate. 10-Formyltetrahydrofolate + H2O <=> Formate + Tetrahydrofolate (R00944, EC 3.5.1.10). Catalysed by formyltetrahydrofolate deformylase: purU (PTQ19_12915).

Compounds on the reference map, across all species
Oxygen; CO2; Ammonia; Pyruvate; Acetyl-CoA; L-Glutamate; 2-Oxoglutarate; Hydrogen peroxide; Acetate; Oxaloacetate; Glycine; Succinate; Glyoxylate; Formate; L-Glutamine; L-Serine; Succinyl-CoA; Propanoyl-CoA; Glycerone phosphate; Butanoyl-CoA; (S)-Malate; Citrate; Glycolate; Hydroxypyruvate; 3-Phospho-D-glycerate; Oxalate; D-Glycerate; Glycolaldehyde; Isocitrate; Oxalyl-CoA; Acetoacetyl-CoA; cis-Aconitate; meso-Tartaric acid; 2-Phospho-D-glycerate; (S)-Methylmalonyl-CoA; Formyl-CoA; Crotonoyl-CoA; Pentanoyl-CoA; (R,R)-Tartaric acid; Dihydroxyfumarate; 2-Phosphoglycolate; 4-Hydroxy-2-oxoglutarate; 2-Hydroxy-3-oxopropanoate; D-Ribulose 1,5-bisphosphate; (R)-Methylmalonyl-CoA; Ethylene glycol; Mesaconate; 3-Ethylmalate; 3-Oxalomalate; 3-Propylmalate; Formyl phosphate; 2-Hydroxy-3-oxoadipate; 2-Hydroxy-3-oxosuccinate; trans-2,3-Epoxysuccinate; (R)-3-Hydroxybutanoyl-CoA; L-threo-3-Methylaspartate; L-Malyl-CoA; L-erythro-3-Methylmalyl-CoA; 2-Methylfumaryl-CoA; N-Formylderivatives; (2S)-Ethylmalonyl-CoA; (2S)-Methylsuccinyl-CoA; (2R)-Ethylmalonyl-CoA; D-Ribulose 1-phosphate

Name of this pathway: Glyoxylate and dicarboxylate metabolism - Microbacterium esteraromaticum
KEGG pathway mest00630
Class: Metabolism > Carbohydrate metabolism

Modules complete in this genome
  Glyoxylate cycle (M00012)
  Glycine cleavage system (M00621)

Related pathways
  Glycolysis / Gluconeogenesis; Citrate cycle (TCA cycle); Pentose phosphate pathway; Ascorbate and aldarate metabolism; Fatty acid degradation; Purine metabolism; Alanine, aspartate and glutamate metabolism; Glycine, serine and threonine metabolism; Pyruvate metabolism; Carbon fixation by Calvin cycle; Vitamin B6 metabolism; Nitrogen metabolism
